Isopentenyl diphosphate biosynthesis via DXP pathway in Oceanomicrobium pacificus

Class: Isoprenoid biosynthesis. Proteins placed by automatic annotation (unreviewed entries).

Sub-pathway: isopentenyl diphosphate from 1-deoxy-D-xylulose 5-phosphate
Step 1 of 6: 1-deoxy-D-xylulose-5-phosphate reductoisomerase (EC 1.1.1.267). Genes: dxr (GSH16_10255, A0A6B0TX18)
  2-C-methyl-D-erythritol 4-phosphate + NADP(+) = 1-deoxy-D-xylulose 5-phosphate + NADPH + H(+) [RHEA:13717]
Step 3 of 6: 4-(cytidine 5'-diphospho)-2-C-methyl-D-erythritol kinase (EC 2.7.1.148). Genes: ispE (GSH16_01005, A0A6B0TJG9)
  4-CDP-2-C-methyl-D-erythritol + ATP = 4-CDP-2-C-methyl-D-erythritol 2-phosphate + ADP + H(+) [RHEA:18437]
Step 4 of 6: 2-C-methyl-D-erythritol 2,4-cyclodiphosphate synthase (EC 4.6.1.12); 2-C-methyl-D-erythritol 4-phosphate cytidylyltransferase (EC 2.7.7.60). Genes: ispDF (GSH16_09925, A0A6B0TMM4)
  4-CDP-2-C-methyl-D-erythritol 2-phosphate = 2-C-methyl-D-erythritol 2,4-cyclic diphosphate + CMP [RHEA:23864]
  2-C-methyl-D-erythritol 4-phosphate + CTP + H(+) = 4-CDP-2-C-methyl-D-erythritol + diphosphate [RHEA:13429]
Step 5 of 6: (E)-4-hydroxy-3-methylbut-2-enyl-diphosphate synthase (flavodoxin) (EC 1.17.7.3). Genes: ispG (GSH16_09590, A0A6B0TWP7)
  (2E)-4-hydroxy-3-methylbut-2-enyl diphosphate + oxidized [flavodoxin] + H2O + 2 H(+) = 2-C-methyl-D-erythritol 2,4-cyclic diphosphate + reduced [flavodoxin] [RHEA:43604]
Step 6 of 6: 4-hydroxy-3-methylbut-2-enyl diphosphate reductase (EC 1.17.7.4). Genes: ispH (GSH16_00815, A0A6B0TQB0)
  dimethylallyl diphosphate + 2 oxidized [2Fe-2S]-[ferredoxin] + H2O = (2E)-4-hydroxy-3-methylbut-2-enyl diphosphate + 2 reduced [2Fe-2S]-[ferredoxin] + 2 H(+) [RHEA:24825]
  isopentenyl diphosphate + 2 oxidized [2Fe-2S]-[ferredoxin] + H2O = (2E)-4-hydroxy-3-methylbut-2-enyl diphosphate + 2 reduced [2Fe-2S]-[ferredoxin] + 2 H(+) [RHEA:24488]
